Lipoprotein biosynthesis (N-acyl transfer) in Permianibacter aggregans

Class: Protein modification. Proteins placed by automatic annotation (unreviewed entries).

Member: apolipoprotein N-acyltransferase (EC 2.3.1.269). Genes: lnt (EV696_10963, A0A4R6UPS2)
  N-terminal S-1,2-diacyl-sn-glyceryl-L-cysteinyl-[lipoprotein] + a glycerophospholipid = N-acyl-S-1,2-diacyl-sn-glyceryl-L-cysteinyl-[lipoprotein] + a 2-acyl-sn-glycero-3-phospholipid + H(+) [RHEA:48228]
